Sulfoquinovose metabolism - Paenarthrobacter nicotinovorans
KEGG pathway pnv00566
Organism: Paenarthrobacter nicotinovorans (Prokaryotes > Bacteria > Actinomycetota > Paenarthrobacter)
Derived from the reference map by orthology, which does not show that the pathway is active here.
Only part of this genome's gene assignments is listed here.

## Sulfoquinovose degradation, sulfoglycolytic Embden-Meyerhof pathway, beta-sulfoquinovose => (S)-DHPS (module M01049, partly present)
1. 6-Sulfo-beta-D-quinovose => 6-Deoxy-6-sulfo-D-fructose. Reaction R10765.
2. 6-Deoxy-6-sulfo-D-fructose => 6-Deoxy-6-sulfo-D-fructose 1-phosphate. ATP + 6-Deoxy-6-sulfo-D-fructose <=> ADP + 6-Deoxy-6-sulfo-D-fructose 1-phosphate (R10970, EC 2.7.1.184). Catalysed by sulfofructose kinase: JMY29_17315.
3. 6-Deoxy-6-sulfo-D-fructose 1-phosphate => (2S)-3-Sulfolactaldehyde. 6-Deoxy-6-sulfo-D-fructose 1-phosphate <=> Glycerone phosphate + (2S)-3-Sulfolactaldehyde (R10760, EC 4.1.2.57). Catalysed by sulfofructosephosphate aldolase: JMY29_17320.
4. (2S)-3-Sulfolactaldehyde => (2S)-2,3-Dihydroxypropane-1-sulfonate. Reaction R10719.
